# Chromatin organisation > nucleosome remodeling > SWI/SNF chromatin remodeling complexes > core modules > component SWP73

Organism: Phyllostachys edulis
Source: MapMan bin assignment (PLAZA 5.0)

Genes assigned to this bin (6):
PH02Gene15209, PH02Gene06103, PH02Gene28310, PH02Gene01700, PH02Gene13159, PH02Gene50844

Identifier: 12.4.1.1.3
Parent bin: Chromatin organisation > nucleosome remodeling > SWI/SNF chromatin remodeling complexes > core modules
